One subsystem of EMBL GEMs Nocardia transvalensis NBRC 15921, a genome-scale metabolic model of Nocardia transvalensis NBRC 15921: 5 reactions and 9 genes.
The model file names no subsystems; reactions are grouped by the subsystem or pathway that their identifiers have in BiGG, VMH, KEGG or MetaCyc, so a group may be only a fragment of its pathway.

- H+ + NADPH + Succinic semialdehyde ⇌ Gamma-hydroxybutyrate + NADP+ in the cytosol. Gamma-hydroxybutyrate dehydrogenase (NADPH) (EC 1.1.1.-, 1.1.1.), encoded by WP_040747585.1.
- Butanoyl-CoA ⇌ Isobutyryl-CoA in the cytosol. Isobutyryl-CoA mutase (EC 5.4.99.13), encoded by WP_040752697.1 and WP_040752698.1.
- Myo-Inositol + NAD+ → H+ + NADH + 2-Inosose in the cytosol. Inositol 2-dehydrogenase (EC 1.1.1.18), encoded by WP_040749686.1 or WP_083905168.1.
- Acetoacetate + Succinyl-CoA → Acetoacetyl-CoA + Succinate in the cytosol. 3-oxoacid CoA-transferase (Succinyl-CoA: acetoacetate) (EC 2.8.3.5), encoded by WP_040752767.1 or (WP_040752338.1 and WP_040752542.1).
- ATP + Phosphate + Pyruvate → AMP + H+ + Phosphoenolpyruvate + Diphosphate in the cytosol. Pyruvate,phosphate dikinase. (EC 2.7.9.1), encoded by WP_063709862.1.

Genes: WP_040747585.1, WP_040752697.1, WP_040752698.1, WP_040749686.1, WP_083905168.1, WP_040752767.1, WP_040752338.1, WP_040752542.1, WP_063709862.1

Subsystem: Central Metabolism